A KEGG organism pathway
Organism: Sulfurospirillum halorespirans (Prokaryotes > Bacteria > Campylobacterota > Sulfurospirillum)
The steps and any description are KEGG's general ones. This genome's genes are matched to them by orthology.

Reaction sequence 1:
(1) Pyruvate => (S)-2-Acetolactate. (S)-2-Acetolactate + CO2 <=> 2 Pyruvate (R00226, EC 2.2.1.6). Catalysed by acetolactate synthase I/II/III large subunit: SHALO_1601, SHALO_2225; acetolactate synthase I/III small subunit: SHALO_1602.
(2) (S)-2-Acetolactate <=> 3-Hydroxy-3-methyl-2-oxobutanoic acid (R05071, EC 1.1.1.86). Catalysed by ketol-acid reductoisomerase: SHALO_1125.
(3) 3-Hydroxy-3-methyl-2-oxobutanoic acid <=> (R)-2,3-Dihydroxy-3-methylbutanoate. (R)-2,3-Dihydroxy-3-methylbutanoate + NADP+ <=> 3-Hydroxy-3-methyl-2-oxobutanoic acid + NADPH + H+ (R04440, EC 1.1.1.86). Catalysed by ketol-acid reductoisomerase: SHALO_1125.
- Alternative to steps 2-3: (S)-2-Acetolactate => (R)-2,3-Dihydroxy-3-methylbutanoate. (R)-2,3-Dihydroxy-3-methylbutanoate + NADP+ <=> (S)-2-Acetolactate + NADPH + H+ (R04439, EC 1.1.1.86). Catalysed by ketol-acid reductoisomerase: SHALO_1125.
(4) (R)-2,3-Dihydroxy-3-methylbutanoate => 3-Methyl-2-oxobutanoic acid. (R)-2,3-Dihydroxy-3-methylbutanoate <=> 3-Methyl-2-oxobutanoic acid + H2O (R04441, EC 4.2.1.9). Catalysed by dihydroxy-acid dehydratase: SHALO_0084.
(5) 3-Methyl-2-oxobutanoic acid => L-Valine. L-Valine + 2-Oxoglutarate <=> 3-Methyl-2-oxobutanoic acid + L-Glutamate (R01214, EC 2.6.1.42). Catalysed by branched-chain amino acid aminotransferase: SHALO_0225.
(6) New starting compound: 2-Oxobutanoate => (S)-2-Aceto-2-hydroxybutanoate. Pyruvate + 2-Oxobutanoate <=> (S)-2-Aceto-2-hydroxybutanoate + CO2 (R08648, EC 2.2.1.6). Catalysed by acetolactate synthase I/II/III large subunit: SHALO_1601, SHALO_2225; acetolactate synthase I/III small subunit: SHALO_1602.
(7) (S)-2-Aceto-2-hydroxybutanoate <=> (R)-3-Hydroxy-3-methyl-2-oxopentanoate (R05069, EC 1.1.1.86). Catalysed by ketol-acid reductoisomerase: SHALO_1125.
(8) (R)-3-Hydroxy-3-methyl-2-oxopentanoate <=> (R)-2,3-Dihydroxy-3-methylpentanoate. (R)-2,3-Dihydroxy-3-methylpentanoate + NADP+ <=> (R)-3-Hydroxy-3-methyl-2-oxopentanoate + NADPH + H+ (R05068, EC 1.1.1.86). Catalysed by ketol-acid reductoisomerase: SHALO_1125.
(9) (R)-2,3-Dihydroxy-3-methylpentanoate => (S)-3-Methyl-2-oxopentanoic acid. (R)-2,3-Dihydroxy-3-methylpentanoate <=> (S)-3-Methyl-2-oxopentanoic acid + H2O (R05070, EC 4.2.1.9). Catalysed by dihydroxy-acid dehydratase: SHALO_0084.
(10) (S)-3-Methyl-2-oxopentanoic acid => L-Isoleucine. L-Isoleucine + 2-Oxoglutarate <=> (S)-3-Methyl-2-oxopentanoic acid + L-Glutamate (R02199, EC 2.6.1.42). Catalysed by branched-chain amino acid aminotransferase: SHALO_0225.

Reaction sequence 2:
(1) 3-Methyl-2-oxobutanoic acid + Acetyl-CoA => alpha-Isopropylmalate. alpha-Isopropylmalate + CoA <=> Acetyl-CoA + 3-Methyl-2-oxobutanoic acid + H2O (R01213, EC 2.3.3.13). Catalysed by 2-isopropylmalate synthase: SHALO_0985, SHALO_2201.
(2) alpha-Isopropylmalate <=> (2R,3S)-3-Isopropylmalate. alpha-Isopropylmalate <=> 2-Isopropylmaleate + H2O (R03968, EC 4.2.1.33). Catalysed by 3-isopropylmalate/(R)-2-methylmalate dehydratase large subunit: SHALO_0017, SHALO_2960; 3-isopropylmalate/(R)-2-methylmalate dehydratase small subunit: SHALO_0018, SHALO_1904. Then: (2R,3S)-3-Isopropylmalate <=> 2-Isopropylmaleate + H2O (R04001, EC 4.2.1.33). Catalysed by 3-isopropylmalate/(R)-2-methylmalate dehydratase large subunit: SHALO_0017, SHALO_2960; 3-isopropylmalate/(R)-2-methylmalate dehydratase small subunit: SHALO_0018, SHALO_1904.
(3) (2R,3S)-3-Isopropylmalate => 4-Methyl-2-oxopentanoate. (2R,3S)-3-Isopropylmalate + NAD+ <=> (2S)-2-Isopropyl-3-oxosuccinate + NADH + H+ (R04426, EC 1.1.1.85). Catalysed by 3-isopropylmalate dehydrogenase: SHALO_1903. Then: 4-Methyl-2-oxopentanoate + CO2 <=> (2S)-2-Isopropyl-3-oxosuccinate (R01652). Non-enzymatic.

Reaction sequence 3 (genes listed for only part of it):
(1) Pyruvate => (R)-2-Methylmalate. Reaction R07399. No gene is listed for this step.
(2) (R)-2-Methylmalate => 2-Methylmaleate. (R)-2-Methylmalate <=> 2-Methylmaleate + H2O (R03896, EC 4.2.1.35). Catalysed by 3-isopropylmalate/(R)-2-methylmalate dehydratase large subunit: SHALO_0017, SHALO_2960; 3-isopropylmalate/(R)-2-methylmalate dehydratase small subunit: SHALO_0018, SHALO_1904.
(3) 2-Methylmaleate => D-erythro-3-Methylmalate. 2-Methylmaleate + H2O <=> D-erythro-3-Methylmalate (R03898, EC 4.2.1.35). Catalysed by 3-isopropylmalate/(R)-2-methylmalate dehydratase large subunit: SHALO_0017, SHALO_2960; 3-isopropylmalate/(R)-2-methylmalate dehydratase small subunit: SHALO_0018, SHALO_1904.
(4) D-erythro-3-Methylmalate => 2-Oxobutanoate. 2-Oxobutanoate + CO2 + NADH + H+ <=> D-erythro-3-Methylmalate + NAD+ (R00994, EC 1.1.1.85). Catalysed by 3-isopropylmalate dehydrogenase: SHALO_1903.

Further reactions:
- L-Threonine => 2-Oxobutanoate. L-Threonine <=> 2-Oxobutanoate + Ammonia (R00996, EC 4.3.1.19). Catalysed by threonine dehydratase: SHALO_1569.
- L-Leucine <=> 4-Methyl-2-oxopentanoate. L-Leucine + 2-Oxoglutarate <=> 4-Methyl-2-oxopentanoate + L-Glutamate (R01090, EC 2.6.1.42). Catalysed by branched-chain amino acid aminotransferase: SHALO_0225.

Name of this pathway: Valine, leucine and isoleucine biosynthesis - Sulfurospirillum halorespirans
KEGG pathway shal00290
Class: Metabolism > Amino acid metabolism

Modules complete in this genome:
- Valine/isoleucine biosynthesis, pyruvate => valine / 2-oxobutanoate => isoleucine (M00019)
- Isoleucine biosynthesis, threonine => 2-oxobutanoate => isoleucine (M00570)
- Leucine biosynthesis, 2-oxoisovalerate => 2-oxoisocaproate (M00432)
